One subsystem of EMBL GEMs Ohtaekwangia koreensis DSM 25262, a genome-scale metabolic model of Ohtaekwangia koreensis DSM 25262: 22 reactions and 11 genes.
The model file names no subsystems; reactions are grouped by the subsystem or pathway that their identifiers have in BiGG, VMH, KEGG or MetaCyc, so a group may be only a fragment of its pathway.

reaction | equation | compartment | EC | gene rule | PMID
Calcium / sodium antiporter (1:1) | Calcium [cytosol] + Sodium [periplasm] <=> Sodium [cytosol] + Calcium [periplasm] | several | - | - | -
Chloride transport out via proton antiport (2:1) (periplasm) | H+ [cytosol] + 2 Chloride [periplasm] => 2 Chloride [cytosol] + H+ [periplasm] | several | - | WP_079689860.1 | -
Cobalt (Co+2) transport out via proton antiport (periplasm) | Co2+ [cytosol] + H+ [periplasm] => H+ [cytosol] + Co2+ [periplasm] | several | - | WP_079685592.1 or WP_079687129.1 | -
Copper transport in via permease (no H+) | Cu2+ [periplasm] => Cu2+ [cytosol] | several | - | - | -
Magnesium (Mg+2) ABC transporter (ubtake, periplasm) | ATP [cytosol] + H2O [cytosol] + Magnesium [periplasm] => ADP [cytosol] + H+ [cytosol] + Magnesium [cytosol] + Phosphate [cytosol] | several | 3.6.3.2 | WP_079687063.1 or WP_079688571.1 | -
Manganese (Mn+2) transport out via proton antiport (periplasm) | Mn2+ [cytosol] + H+ [periplasm] => H+ [cytosol] + Mn2+ [periplasm] | several | - | WP_079685592.1 or WP_079687129.1 | -
Sodium proton antiporter (H:NA is 2) (periplasm) | Sodium [cytosol] + 2 H+ [periplasm] => 2 H+ [cytosol] + Sodium [periplasm] | several | - | WP_079687402.1 | -
Sodium transport out via proton antiport (cytoplasm to periplasm) | Sodium [cytosol] + H+ [periplasm] => H+ [cytosol] + Sodium [periplasm] | several | - | WP_079684780.1 or WP_079690004.1 | -
Ammonia reversible transport (periplasm) | Ammonium [periplasm] <=> Ammonium [cytosol] | several | - | none (spontaneous) | -
Nickle (Ni+2) transport out via proton antiport (periplasm) | Nickel [cytosol] + H+ [periplasm] => H+ [cytosol] + Nickel [periplasm] | several | - | WP_079685592.1 or WP_079687129.1 | -
Phosphate reversible transport via symport (periplasm) | H+ [periplasm] + Phosphate [periplasm] <=> H+ [cytosol] + Phosphate [cytosol] | several | - | WP_079686315.1 | -
Salmochelin S4 Fe III transport via ABC system periplasm | ATP [cytosol] + H2O [cytosol] + Salmochelin-S4-Fe-III [periplasm] => ADP [cytosol] + H+ [cytosol] + Phosphate [cytosol] + Salmochelin-S4-Fe-III [cytosol] | several | - | - | -
Salmochelin S4 Fe III reduction Fe III unloading | Reduced FMN + 2 Salmochelin-S4-Fe-III => 2 Fe2+ + FMN + 2 H+ + 2 Salmochelin-S4 | cytosol | - | - | -
Iron (Fe+2) transport out via proton antiport (periplasm) | Fe2+ [cytosol] + H+ [periplasm] => H+ [cytosol] + Fe2+ [periplasm] | several | - | WP_079687129.1 | -
Iron (II) transport via ABC system (periplasm) | ATP [cytosol] + H2O [cytosol] + Fe2+ [periplasm] => ADP [cytosol] + Fe2+ [cytosol] + H+ [cytosol] + Phosphate [cytosol] | several | - | WP_079687426.1 | -
Salmochelin S4 transport secretion periplasm | H+ [periplasm] + Salmochelin-S4 [periplasm] => H+ [cytosol] + Salmochelin-S4 [extracellular space] | several | - | - | -
Sulfate transport in via proton symport (periplasm to cytoplasm) | H+ [periplasm] + Sulfate [periplasm] => H+ [cytosol] + Sulfate [cytosol] | several | - | - | -
Zinc (Zn+2) transport out via proton antiport (periplasm) | Zinc [cytosol] + H+ [periplasm] => H+ [cytosol] + Zinc [periplasm] | several | - | WP_079685592.1 or WP_079687129.1 | -
Cadmium (Cd+2) transport out via proton antiport (periplasm) | Cadmium [cytosol] + H+ [periplasm] => H+ [cytosol] + Cadmium [periplasm] | several | - | WP_079685592.1 or WP_079687129.1 | -
Cadmium (+2) transport in via permease (no H+) | Cadmium [periplasm] => Cadmium [cytosol] | several | - | - | -
Potassium transport in via proton symport (periplasm) | H+ [periplasm] + Potassium [periplasm] => H+ [cytosol] + Potassium [cytosol] | several | - | WP_079689630.1 | -
Potassium transport out via proton antiport (periplasm) | Potassium [cytosol] + H+ [periplasm] => H+ [cytosol] + Potassium [periplasm] | several | - | WP_079684780.1 | -

Genes: WP_079685592.1, WP_079687129.1, WP_079689860.1, WP_079687426.1, WP_079689630.1, WP_079684780.1, WP_079687063.1, WP_079688571.1, WP_079687402.1, WP_079690004.1, WP_079686315.1

Subsystem: Inorganic Ion Transport and Metabolism